One subsystem of 9823 (GEMsforTrophicLevels), a genome-scale metabolic model of Sus scrofa: 142 reactions and 62 genes.

1. HMR_6992, EC 1.14.14.1
   benzo[a]pyrene + H+ + NADPH + O2 -> benzo[a]pyrene-9,10-oxide + H2O + NADP+  (cytosol)
   Genes: CYP1A1 or CYP3A22 or CYP1B1

2. HMR_6997
   benzo[a]pyrene-9,10-oxide -> 9-hydroxybenzo[a]pyrene  (cytosol)

3. HMR_7000, EC 1.14.14.1
   9-hydroxybenzo[a]pyrene + H+ + NADPH + O2 -> 9-hydroxybenzo[a]pyrene-4,5-oxide + H2O + NADP+  (cytosol)
   Genes: CYP1A1 or CYP3A22 or CYP1B1

4. Microsomal Epoxide Hydrolase, EC 3.3.2.9
   benzo[a]pyrene-9,10-oxide + H2O -> 2 H+ + Benzo[A]Pyrene-9,10-Diol  (cytosol)
   Genes: EPHX2

5. HMR_6993, EC 1.14.14.1
   benzo[a]pyrene + H+ + NADPH + O2 -> benzo[a]pyrene-7,8-oxide + H2O + NADP+  (cytosol)
   Genes: CYP1A1 or CYP3A22 or CYP1B1

6. HMR_6996, EC 3.3.2.9
   benzo[a]pyrene-7,8-oxide + H2O <-> benzo[a]pyrene-7,8-diol  (cytosol)
   Genes: EPHX1

7. HMR_6998, EC 2.5.1.18
   benzo[a]pyrene-7,8-diol + GSH + H+ -> 7,8-dihydro-7-hydroxy-8-S-glutathionyl-benzo[a]pyrene + H2O  (cytosol)
   Genes: GSTA4 or MGST3 or GSTM3 or ENSSSCG00000010610 or ENSSSCG00000011944 or GSTO1 or GSTO2 or MGST2 or MGST1 or GSTK1 or ENSSSCG00000037808

8. HMR_6999, EC 1.14.14.1
   benzo[a]pyrene-7,8-diol + H+ + NADPH + O2 -> benzo[a]pyrene-7,8-dihydrodiol-9,10-oxide + H2O + NADP+  (cytosol)
   Genes: CYP1A1 or CYP3A22 or CYP1B1

9. HMR_6994, EC 1.14.14.1
   benzo[a]pyrene + H+ + NADPH + O2 -> benzo[a]pyrene-4,5-oxide + H2O + NADP+  (cytosol)
   Genes: CYP1A1 or CYP3A22 or CYP1B1

10. HMR_6995, EC 2.5.1.18
   4,5-dihydro-4-hydroxy-5-S-glutathionyl-benzo[a]pyrene <-> benzo[a]pyrene-4,5-oxide + GSH + H+  (cytosol)
   Genes: GSTA4 or MGST3 or GSTM3 or ENSSSCG00000010610 or ENSSSCG00000011944 or GSTO1 or GSTO2 or MGST2 or MGST1 or GSTK1 or ENSSSCG00000037808

11. Microsomal Epoxide Hydrolase, EC 3.3.2.9
   benzo[a]pyrene-4,5-oxide + H2O -> 2 H+ + Benzo[A]Pyrene-4,5-Diol  (cytosol)
   Genes: EPHX2

12. HMR_7003, EC 2.5.1.18
   (1R,2S)-naphthalene 1,2-oxide + GSH -> (1R)-hydroxy-(2R)-glutathionyl-1,2-dihydronaphthalene + H+  (cytosol)
   Genes: GSTA4 or MGST3 or GSTM3 or ENSSSCG00000010610 or ENSSSCG00000011944 or GSTO1 or GSTO2 or MGST2 or MGST1 or GSTK1 or ENSSSCG00000037808

13. HMR_7013, EC 2.5.1.18
   (1S,2R)-naphthalene 1,2-oxide + GSH -> (1S)-hydroxy-(2S)-glutathionyl-1,2-dihydronaphthalene + H+  (cytosol)
   Genes: GSTA4 or MGST3 or GSTM3 or ENSSSCG00000010610 or ENSSSCG00000011944 or GSTO1 or GSTO2 or MGST2 or MGST1 or GSTK1 or ENSSSCG00000037808

14. HMR_7022, EC 2.5.1.18
   aflatoxin B1-exo-8,9-epoxide + GSH + H+ -> aflatoxin B1-exo-8,9-epoxide-GSH  (cytosol)
   Genes: GSTA4 or MGST3 or GSTM3 or ENSSSCG00000010610 or ENSSSCG00000011944 or GSTO1 or GSTO2 or MGST2 or MGST1 or GSTK1 or ENSSSCG00000037808

15. HMR_7029, EC 2.5.1.18
   GSH + trichloroethene -> hydrochloride + S-(1,2-dichlorovinyl)glutathione  (cytosol)
   Genes: GSTA4 or MGST3 or GSTM3 or ENSSSCG00000010610 or ENSSSCG00000011944 or GSTO1 or GSTO2 or MGST2 or MGST1 or GSTK1 or ENSSSCG00000037808

16. HMR_7041, EC 2.5.1.18
   bromobenzene-3,4-oxide + GSH + H+ -> 3,4-dihydro-3-hydroxy-4-S-glutathionyl bromobenzene  (cytosol)
   Genes: GSTA4 or MGST3 or GSTM3 or ENSSSCG00000010610 or ENSSSCG00000011944 or GSTO1 or GSTO2 or MGST2 or MGST1 or GSTK1 or ENSSSCG00000037808

17. HMR_7050, EC 2.5.1.18
   bromobenzene-2,3-oxide + GSH + H+ -> 2,3-dihydro-2-S-glutathionyl-3-hydroxy bromobenzene  (cytosol)
   Genes: GSTA4 or MGST3 or GSTM3 or ENSSSCG00000010610 or ENSSSCG00000011944 or GSTO1 or GSTO2 or MGST2 or MGST1 or GSTK1 or ENSSSCG00000037808

18. HMR_7079, EC 2.5.1.18
   1-nitronaphthalene-5,6-oxide + GSH + H+ -> 1-nitro-5-hydroxy-6-glutathionyl-5,6-dihydronaphthalene  (cytosol)
   Genes: GSTA4 or MGST3 or GSTM3 or ENSSSCG00000010610 or ENSSSCG00000011944 or GSTO1 or GSTO2 or MGST2 or MGST1 or GSTK1 or ENSSSCG00000037808

19. HMR_7080, EC 2.5.1.18
   1-nitronaphthalene-5,6-oxide + GSH + H+ -> 1-nitro-5-glutathionyl-6-hydroxy-5,6-dihydronaphthalene  (cytosol)
   Genes: GSTA4 or MGST3 or GSTM3 or ENSSSCG00000010610 or ENSSSCG00000011944 or GSTO1 or GSTO2 or MGST2 or MGST1 or GSTK1 or ENSSSCG00000037808

20. HMR_7083, EC 2.5.1.18
   1-nitronaphthalene-7,8-oxide + GSH + H+ -> 1-nitro-7-hydroxy-8-glutathionyl-7,8-dihydronaphthalene  (cytosol)
   Genes: GSTA4 or MGST3 or GSTM3 or ENSSSCG00000010610 or ENSSSCG00000011944 or GSTO1 or GSTO2 or MGST2 or MGST1 or GSTK1 or ENSSSCG00000037808

21. HMR_7084, EC 2.5.1.18
   1-nitronaphthalene-7,8-oxide + GSH + H+ -> 1-nitro-7-glutathionyl-8-hydroxy-7,8-dihydronaphthalene  (cytosol)
   Genes: GSTA4 or MGST3 or GSTM3 or ENSSSCG00000010610 or ENSSSCG00000011944 or GSTO1 or GSTO2 or MGST2 or MGST1 or GSTK1 or ENSSSCG00000037808

22. HMR_7089, EC 2.5.1.18
   2,2-dichloroacetaldehyde + GSH + H+ -> S-(2,2-dichloro-1-hydroxy)ethyl glutathione  (cytosol)
   Genes: GSTA4 or MGST3 or GSTM3 or ENSSSCG00000010610 or ENSSSCG00000011944 or GSTO1 or GSTO2 or MGST2 or MGST1 or GSTK1 or ENSSSCG00000037808

23. HMR_7092, EC 2.5.1.18
   1,1-dichloroethylene epoxide + GSH -> 2-(S-glutathionyl)acetyl chloride + hydrochloride  (cytosol)
   Genes: GSTA4 or MGST3 or GSTM3 or ENSSSCG00000010610 or ENSSSCG00000011944 or GSTO1 or GSTO2 or MGST2 or MGST1 or GSTK1 or ENSSSCG00000037808

24. HMR_7093, EC 2.5.1.18
   2-(S-glutathionyl)acetyl chloride + GSH -> 2-(S-glutathionyl)acetyl glutathione + hydrochloride  (cytosol)
   Genes: GSTA4 or MGST3 or GSTM3 or ENSSSCG00000010610 or ENSSSCG00000011944 or GSTO1 or GSTO2 or MGST2 or MGST1 or GSTK1 or ENSSSCG00000037808

25. HMR_7095
   2-(S-glutathionyl)acetyl glutathione + H2O -> 2-S-glutathionyl acetate + GSH  (cytosol)

26. HMR_7097, EC 2.5.1.18
   chloroacetyl chloride + GSH -> hydrochloride + S-(2-chloroacetyl)glutathione  (cytosol)
   Genes: GSTA4 or MGST3 or GSTM3 or ENSSSCG00000010610 or ENSSSCG00000011944 or GSTO1 or GSTO2 or MGST2 or MGST1 or GSTK1 or ENSSSCG00000037808

27. HMR_7100, EC 2.5.1.18
   2-bromoacetaldehyde + GSH -> 2 H+ + hydrobromic acid + S-(formylmethyl)glutathione  (cytosol)
   Genes: GSTA4 or MGST3 or GSTM3 or ENSSSCG00000010610 or ENSSSCG00000011944 or GSTO1 or GSTO2 or MGST2 or MGST1 or GSTK1 or ENSSSCG00000037808

28. HMR_7106
   3 H+ + S-(formylmethyl)glutathione -> S-(2-hydroxyethyl)glutathione  (cytosol)

29. HMR_7103
   1,2-dibromoethane + GSH -> glutathione episulfonium ion + 2 H+ + 2 hydrobromic acid  (cytosol)
   Genes: GSTA4 or MGST3 or GSTM3 or ENSSSCG00000010610 or ENSSSCG00000011944 or GSTO1 or GSTO2 or MGST2 or MGST1 or GSTK1 or ENSSSCG00000037808

30. HMR_7104
   glutathione episulfonium ion + H2O -> S-(2-hydroxyethyl)glutathione  (cytosol)

31. HMR_7094
   2-(S-glutathionyl)acetyl chloride + H2O -> 2-S-glutathionyl acetate + chloride + H+  (cytosol)

32. HMR_6535, EC 1.11.1.7
   H2O + hypochlorite <-> chloride + H+ + H2O2  (cytosol)
   Genes: EPX or LPO or PRDX6 or PXDN
   Evidence: PMID 10753880

33. HMR_7001, EC 1.14.14.1
   H+ + NADPH + naphthalene + O2 -> (1R,2S)-naphthalene 1,2-oxide + H2O + NADP+  (cytosol)
   Genes: CYP1A1 or CYP3A22 or CYP1B1

34. HMR_7004, EC 3.3.2.9
   (1R,2S)-naphthalene 1,2-oxide + H2O -> 1,2-dihydronaphthalene-1,2-diol  (cytosol)
   Genes: EPHX1

35. HMR_7005, EC 1.3.1.20
   1,2-dihydronaphthalene-1,2-diol + NADP+ -> H+ + NADPH + naphthalene-1,2-diol  (cytosol)
   Genes: DHDH

36. HMR_7006
   naphthalene-1,2-diol -> 1,2-naphthoquinone + 2 H+  (cytosol)

37. HMR_7007
   1,2-dihydronaphthalene-1,2-diol + H+ + NADPH + O2 -> 1,2-dihydroxy-3,4-epoxy-1,2,3,4-tetrahydronaphthalene + H2O + NADP+  (cytosol)

38. HMR_7008
   (1R,2S)-naphthalene 1,2-oxide -> 1-naphthol  (cytosol)

39. HMR_7009
   1-naphthol + H+ + NADPH + O2 -> 1,4-dihydroxynaphthalene + H2O + NADP+  (cytosol)

40. HMR_7010
   1,4-dihydroxynaphthalene -> 1,4-naphthoquinone + 2 H+  (cytosol)

41. HMR_7011
   (1R,2S)-naphthalene 1,2-oxide -> 2-naphthol  (cytosol)

42. HMR_7012
   2-naphthol + H+ + NADPH + O2 -> H2O + NADP+ + naphthalene-1,2-diol  (cytosol)

43. HMR_7002, EC 1.14.14.1
   H+ + NADPH + naphthalene + O2 -> (1S,2R)-naphthalene 1,2-oxide + H2O + NADP+  (cytosol)
   Genes: CYP1A1 or CYP3A22 or CYP1B1

44. HMR_7014, EC 3.3.2.9
   (1S,2R)-naphthalene 1,2-oxide + H2O -> 1,2-dihydronaphthalene-1,2-diol  (cytosol)
   Genes: EPHX1

45. HMR_7015
   (1S,2R)-naphthalene 1,2-oxide -> 1-naphthol  (cytosol)

46. HMR_7016
   (1S,2R)-naphthalene 1,2-oxide -> 2-naphthol  (cytosol)

47. HMR_7017, EC 1.14.14.1
   aflatoxin B1 + H+ + NADPH + O2 -> aflatoxin Q1 + H2O + NADP+  (cytosol)
   Genes: CYP1A1 or CYP3A22 or CYP1B1

48. HMR_7018, EC 1.14.14.1
   aflatoxin B1 + H+ + NADPH + O2 -> aflatoxin M1 + H2O + NADP+  (cytosol)
   Genes: CYP1A2

49. HMR_7019, EC 1.14.14.1
   aflatoxin M1 + H+ + NADPH + O2 <-> aflatoxin M1-8,9-epoxide + H2O + NADP+  (cytosol)
   Genes: CYP1A1 or CYP3A22 or CYP1B1

50. HMR_7020, EC 1.14.14.1
   aflatoxin B1 + H+ + NADPH + O2 -> aflatoxin B1-endo-8,9-epoxide + H2O + NADP+  (cytosol)
   Genes: CYP1A2

51. HMR_7021, EC 1.14.14.1
   aflatoxin B1 + H+ + NADPH + O2 -> aflatoxin B1-exo-8,9-epoxide + H2O + NADP+  (cytosol)
   Genes: CYP1A1 or CYP3A22 or CYP1B1

52. HMR_7023, EC 3.3.2.9
   aflatoxin B1-exo-8,9-epoxide + H2O -> aflatoxin B1 diol  (cytosol)
   Genes: EPHX1

53. HMR_7024
   aflatoxin B1 diol -> aflatoxin B1 dialdehyde + H+  (cytosol)

54. HMR_7030, EC 1.14.14.1
   H+ + NADPH + O2 + trichloroethene -> H2O + NADP+ + TAG epoxide  (cytosol)
   Genes: CYP1A1 or CYP3A22 or CYP1B1

55. HMR_7031
   TAG epoxide -> dichloroacetyl chloride  (cytosol)

56. HMR_7032
   dichloroacetyl chloride + 2 NADPH + O2 -> chloride + dichloroacetate + H2O + 2 NADP+  (cytosol)

57. HMR_7033, EC 1.14.14.1
   H+ + NADPH + O2 + trichloroethene -> chloral + H2O + NADP+  (cytosol)
   Genes: CYP1A1 or CYP3A22 or CYP1B1

58. HMR_7034
   chloral + H2O -> chloral hydrate  (cytosol)

59. HMR_7035, EC 1.2.1.5
   chloral hydrate + NAD+ -> 2 H+ + NADH + trichloroacetate  (cytosol)
   Genes: ALDH1A3 or ALDH3A1 or ALDH3B2

60. HMR_7037
   NADPH + trichloroacetate -> chloride + dichloroacetate + NADP+  (cytosol)

61. HMR_7038, EC 1.1.1.1
   chloral hydrate + H+ + NADH -> H2O + NAD+ + trichloroethanol  (cytosol)
   Genes: ADHFE1 or ADH1C or ADH4 or ADH5

62. HMR_7036, EC 1.14.14.1
   H+ + 2 NADPH + 2 O2 + trichloroethanol -> 3 H2O + 2 NADP+ + trichloroacetate  (cytosol)
   Genes: CYP1A1 or CYP3A22 or CYP1B1

63. HMR_7039, EC 2.4.1.17
   trichloroethanol + UDP-glucuronate -> H+ + trichloroethanol glucuronide + UDP  (cytosol)
   Genes: LOC100624788 or UGT1A6

64. HMR_7040, EC 1.14.14.1
   bromobenzene + H+ + NADPH + O2 -> bromobenzene-3,4-oxide + H2O + NADP+  (cytosol)
   Genes: CYP1A1 or CYP3A22 or CYP1B1

65. HMR_7042, EC 3.3.2.9
   bromobenzene-3,4-oxide + H2O -> bromobenzene-3,4-dihydrodiol  (cytosol)
   Genes: EPHX1

66. HMR_7047
   bromobenzene-3,4-dihydrodiol -> 4-bromocatechol + 2 H+  (cytosol)

67. HMR_7046
   4-bromocatechol -> 4-bromo-3,5-cyclohexadiene-1,2-dione + 2 H+  (cytosol)

68. HMR_7043
   bromobenzene-3,4-oxide -> 4-bromophenol  (cytosol)

69. HMR_7044, EC 1.14.14.1
   4-bromophenol + H+ + NADPH + O2 -> 4-bromophenol-2,3-epoxide + H2O + NADP+  (cytosol)
   Genes: CYP2E1

70. HMR_7045
   4-bromophenol-2,3-epoxide -> 4-bromocatechol  (cytosol)

71. HMR_7048, EC 1.14.14.1
   bromobenzene + H+ + NADPH + O2 <-> bromobenzene-2,3-oxide + H2O + NADP+  (cytosol)
   Genes: CYP1A1 or CYP3A22 or CYP1B1

72. HMR_7049
   2-bromophenol <-> bromobenzene-2,3-oxide  (cytosol)

73. HMR_7051, EC 3.3.2.9
   bromobenzene-2,3-oxide + H2O -> bromobenzene-2,3-dihydrodiol  (cytosol)
   Genes: EPHX1

74. HMR_7052, EC 1.14.14.1
   7,12-dimethylbenz[a]anthracene + H+ + NADPH + O2 -> 1a,11b-dihydro-4,9-dimethylbenz[a]anthra[3,4-b]oxirene + H2O + NADP+  (cytosol)
   Genes: CYP1B1

75. HMR_7055, EC 3.3.2.9
   1a,11b-dihydro-4,9-dimethylbenz[a]anthra[3,4-b]oxirene + H2O -> trans-3,4-dihydro-3,4-dihydroxy-7,12-dimethylbenz[a]anthracene  (cytosol)
   Genes: EPHX1

76. HMR_7056, EC 1.14.14.1
   H+ + NADPH + O2 + trans-3,4-dihydro-3,4-dihydroxy-7,12-dimethylbenz[a]anthracene -> (1aalpha,2beta,3alpha,11calpha)-1a,2,3,11c-tetrahydro-6,11-dimethylbenzo[6,7]phenanthro[3,4-b]oxirene-2,3-diol + H2O + NADP+  (cytosol)
   Genes: CYP1A1 or CYP3A22 or CYP1B1

77. HMR_7053, EC 1.14.14.1
   7,12-dimethylbenz[a]anthracene + H+ + NADPH + O2 -> 7-hydroxymethyl-12-methylbenz[a]anthracene + H2O + NADP+  (cytosol)
   Genes: CYP1A1 or CYP3A22 or CYP1B1

78. HMR_7057, EC 2.8.2.14
   7-hydroxymethyl-12-methylbenz[a]anthracene + PAPS -> 7-hydroxymethyl-12-methylbenz[a]anthracene sulfate + PAP  (cytosol)
   Genes: SULT2A1

79. HMR_7054, EC 1.14.14.1
   7,12-dimethylbenz[a]anthracene + H+ + NADPH + O2 -> 7,12-dimethylbenz[a]anthracene 5,6-oxide + H2O + NADP+  (cytosol)
   Genes: CYP1A1 or CYP3A22 or CYP1B1

80. HMR_7058, EC 3.3.2.9
   7,12-dimethylbenz[a]anthracene 5,6-oxide + H2O -> trans-5,6-dihydro-5,6-dihydroxy-7,12-dimethylbenz[a]anthracene  (cytosol)
   Genes: EPHX1

81. HMR_7059, EC 1.1.1.146, 1.1.1.184, 1.3.1.20
   4-(n-nitrosomethylamino)-1-(3-pyridyl)-1-butanone + H+ + NADPH -> 4-(methylnitrosamino)-1-(3-pyridyl)-1-butanol + NADP+  (cytosol)
   Genes: DHDH or CBR3 or HSD11B1 or LOC100622246 or CBR1 or ENSSSCG00000035405

82. HMR_7063
   4-(methylnitrosamino)-1-(3-pyridyl)-1-butanol + H+ + NADPH + O2 -> 1-(methylnitrosoamino)-4-(3-pyridinyl)-1,4-butanediol + H2O + NADP+  (cytosol)
   Genes: CYP2A19

83. HMR_7073
   1-(methylnitrosoamino)-4-(3-pyridinyl)-1,4-butanediol -> 5-(3-pyridyl)-2-hydroxytetrahydrofuran + N-nitrosomethanamine  (cytosol)

84. HMR_7074
   5-(3-pyridyl)-2-hydroxytetrahydrofuran + NADPH + O2 -> gamma-hydroxy-3-pyridinebutanoate + H2O + NADP+  (cytosol)

85. HMR_7064
   4-(methylnitrosamino)-1-(3-pyridyl)-1-butanol + H+ + NADPH + O2 -> alpha-[3-[(hydroxymethyl)nitrosoamino]propyl]-3-pyridinemethanol + H2O + NADP+  (cytosol)
   Genes: CYP2A19

86. HMR_7077
   alpha-[3-[(hydroxymethyl)nitrosoamino]propyl]-3-pyridinemethanol -> alpha-[3-(nitrosoamino)propyl]-3-pyridinemethanol + formaldehyde  (cytosol)

87. HMR_7075
   alpha-[3-(nitrosoamino)propyl]-3-pyridinemethanol -> 1-(3-pyridinyl)-1,4-butanediol + nitrogen  (cytosol)

88. HMR_7076
   1-(3-pyridinyl)-1,4-butanediol + NADPH + O2 -> gamma-hydroxy-3-pyridinebutanoate + 2 H+ + H2O + NADP+  (cytosol)

89. HMR_7065, EC 2.4.1.17
   4-(methylnitrosamino)-1-(3-pyridyl)-1-butanol + UDP-glucuronate -> 4-(methylnitrosamino)-1-(3-pyridyl)-1-butanol glucuronide + UDP  (cytosol)
   Genes: LOC100624788 or UGT1A6

90. HMR_7066, EC 2.4.1.17
   4-(methylnitrosamino)-1-(3-pyridyl)-1-butanol + UDP-glucuronate -> NNAL-N-glucuronide + UDP  (cytosol)
   Genes: LOC100624788 or UGT1A6

91. HMR_7067
   4-(methylnitrosamino)-1-(3-pyridyl)-1-butanol + H+ + NADPH + O2 -> 4-(methylnitrosamino)-1-(3-pyridyl-N-oxide)-1-butanol + H2O + NADP+  (cytosol)

92. HMR_7060, EC 1.14.14.1
   4-(n-nitrosomethylamino)-1-(3-pyridyl)-1-butanone + H+ + NADPH + O2 -> 4-[(hydroxymethyl)nitrosoamino]-1-(3-pyridinyl)-1-butanone + H2O + NADP+  (cytosol)
   Genes: CYP1A1 or CYP3A22 or CYP1B1

93. HMR_7068
   4-[(hydroxymethyl)nitrosoamino]-1-(3-pyridinyl)-1-butanone -> 4-(nitrosoamino)-1-(3-pyridinyl)-1-butanone + formaldehyde  (cytosol)

94. HMR_7069
   4-(nitrosoamino)-1-(3-pyridinyl)-1-butanone -> 4-hydroxy-1-(3-pyridinyl)-1-butanone + nitrogen  (cytosol)

95. HMR_7070
   4-hydroxy-1-(3-pyridinyl)-1-butanone + NADPH + O2 -> 3-succinoylpyridine + H+ + H2O + NADP+  (cytosol)

96. HMR_7061, EC 1.14.14.1
   4-(n-nitrosomethylamino)-1-(3-pyridyl)-1-butanone + H+ + NADPH + O2 -> 4-hydroxy-4-(methylnitrosoamino)-1-(3-pyridinyl)-1-butanone + H2O + NADP+  (cytosol)
   Genes: CYP2D6 or CYP2A19 or CYP2E1

97. HMR_7071
   4-hydroxy-4-(methylnitrosoamino)-1-(3-pyridinyl)-1-butanone -> 4-oxo-1-(3-pyridyl)-1-butanone + N-nitrosomethanamine  (cytosol)

98. HMR_7072
   4-oxo-1-(3-pyridyl)-1-butanone + H+ + NADPH + O2 -> 3-succinoylpyridine + H2O + NADP+  (cytosol)

99. HMR_7062
   4-(n-nitrosomethylamino)-1-(3-pyridyl)-1-butanone + H+ + NADPH + O2 -> 4-(methylnitrosamino)-1-(1-oxido-3-pyridinyl)-1-butanone + H2O + NADP+  (cytosol)

100. HMR_7078, EC 1.14.14.1
   1-nitronaphthalene + 2 H+ + NADPH + O2 -> 1-nitronaphthalene-5,6-oxide + H2O + NADP+  (cytosol)
   Genes: CYP1A1 or CYP3A22 or CYP1B1

101. HMR_7081, EC 3.3.2.9
   1-nitronaphthalene-5,6-oxide + H2O -> 1-nitro-5,6-dihydroxy-dihydronaphthalene  (cytosol)
   Genes: EPHX1

102. HMR_7082, EC 1.14.14.1
   1-nitronaphthalene + 2 H+ + NADPH + O2 -> 1-nitronaphthalene-7,8-oxide + H2O + NADP+  (cytosol)
   Genes: CYP1A1 or CYP3A22 or CYP1B1

103. HMR_7085
   1-nitronaphthalene + 3 H+ -> 1-nitrosonaphthalene + H2O  (cytosol)

104. HMR_7086
   1-nitrosonaphthalene + 2 H+ -> N-hydroxy-1-aminonaphthalene  (cytosol)

105. HMR_7087
   2 H+ + N-hydroxy-1-aminonaphthalene -> 1-naphthylamine + H2O  (cytosol)

106. HMR_7088, EC 1.14.14.1
   1,1-dichloroethylene + H+ + NADPH + O2 -> 2,2-dichloroacetaldehyde + H2O + NADP+  (cytosol)
   Genes: CYP1A1 or CYP3A22 or CYP1B1

107. HMR_7090
   2,2-dichloroacetaldehyde + H2O -> 2,2-dichloro-1,1-ethanediol  (cytosol)

108. HMR_7091, EC 1.14.14.1
   1,1-dichloroethylene + H+ + NADPH + O2 -> 1,1-dichloroethylene epoxide + H2O + NADP+  (cytosol)
   Genes: CYP1A1 or CYP3A22 or CYP1B1

109. HMR_7096, EC 1.14.14.1
   1,1-dichloroethylene + H+ + NADPH + O2 -> chloroacetyl chloride + H2O + NADP+  (cytosol)
   Genes: CYP1A1 or CYP3A22 or CYP1B1

110. HMR_7098
   chloroacetyl chloride + H2O -> chloride + chloroacetic acid + 2 H+  (cytosol)

111. HMR_7099, EC 1.14.14.1
   1,2-dibromoethane + NADPH + O2 -> 2-bromoacetaldehyde + H2O + hydrobromic acid + NADP+  (cytosol)
   Genes: CYP2E1

112. HMR_7688, EC 2.8.2.1
   PAPS + PNP -> 4-nitrophenyl-sulfate + H+ + PAP  (cytosol)
   Genes: LOC100152150 or ENSSSCG00000025656 or LOC100621352 or ENSSSCG00000032533 or ENSSSCG00000040797

113. HMR_8034, EC 1.14.13.-
   H+ + NADPH + O2 + PNP -> 4-nitrocatechol + H2O + NADP+  (cytosol)
   Genes: CYP2E1

114. HMR_8040, EC 1.14.14.1
   coumarin + H+ + NADPH + O2 -> H2O + NADP+ + umbelliferone  (cytosol)
   Genes: CYP2A19

115. HMR_8055, EC 1.14.13.32
   H+ + NADPH + nifedipine + O2 -> H2O + hydroxy-nifedipine + NADP+  (cytosol)
   Genes: CYP3A22

116. HMR_6536, EC 1.11.1.7
   H+ + hypochlorite + nitrite <-> H2O + nitryl-chloride  (cytosol)
   Genes: EPX or LPO or PRDX6 or PXDN
   Evidence: PMID 9450756

117. HMR_9569, EC 3.1.3.1, 3.1.3.2, 3.1.3.41
   4-nitrophenyl-phosphate + H2O -> Pi + PNP  (extracellular)
   Genes: ALDH1A3 or ACP6 or ACP3 or PXYLP1 or ACP2 or LOC100522404 or ACP4 or ACP5 or ALPL
   Evidence: PMID 11797369, 1730777, 388794

118. Unspecific Monooxygenase, EC 1.14.14.1
   benzo[a]pyrene + H+ + NADPH + O2 -> H2O + NADP+ + Benzo[A]Pyrene-2,3-Oxide  (cytosol)

119. Microsomal Epoxide Hydrolase, EC 3.3.2.9
   H2O + Benzo[A]Pyrene-2,3-Oxide -> Benzo[A]Pyrene-2,3-Diol  (cytosol)
   Genes: EPHX2

120. Unspecific Monooxygenase, EC 1.14.14.1
   H+ + NADPH + O2 + benzo[a]pyrene -> H2O + NADP+ + Benzo[A]Pyrene-2,3-Oxide  (endoplasmic reticulum)
   Genes: CYP2D6 or CYP1A2 or CYP1A1 or CYP2A19 or CYP2F1 or CYP2B6A or CYP2J93 or CYP4B1 or CYP2E1 or CYP3A22 or LOC100627093 or LOC110255237 or LOC403333 or CYP4X1 or CYP2S1 or CYP1B1

121. Microsomal Epoxide Hydrolase, EC 3.3.2.9
   H2O + Benzo[A]Pyrene-2,3-Oxide -> Benzo[A]Pyrene-2,3-Diol  (endoplasmic reticulum)
   Genes: EPHX1

122. Microsomal Epoxide Hydrolase, EC 3.3.2.9
   H2O + Benzo[A]Pyrene-2,3-Oxide -> Benzo[A]Pyrene-2,3-Diol  (peroxisome)
   Genes: EPHX2

123. Microsomal Epoxide Hydrolase, EC 3.3.2.9
   H2O + benzo[a]pyrene-4,5-oxide -> 2 H+ + Benzo[A]Pyrene-4,5-Diol  (endoplasmic reticulum)
   Genes: EPHX1

124. Microsomal Epoxide Hydrolase, EC 3.3.2.9
   H2O + benzo[a]pyrene-4,5-oxide -> 2 H+ + Benzo[A]Pyrene-4,5-Diol  (peroxisome)
   Genes: EPHX2

125. Microsomal Epoxide Hydrolase, EC 3.3.2.9
   H2O + benzo[a]pyrene-9,10-oxide -> 2 H+ + Benzo[A]Pyrene-9,10-Diol  (endoplasmic reticulum)
   Genes: EPHX1

126. Microsomal Epoxide Hydrolase, EC 3.3.2.9
   H2O + benzo[a]pyrene-9,10-oxide -> 2 H+ + Benzo[A]Pyrene-9,10-Diol  (peroxisome)
   Genes: EPHX2

127. Unspecific Monooxygenase, EC 1.14.14.1
   7,12-dimethylbenz[a]anthracene + H+ + NADPH + O2 -> H2O + NADP+ + 7,12-Dimethylbenz[A]Anthracene-3,4-Oxide  (cytosol)

128. Microsomal Epoxide Hydrolase, EC 3.3.2.9
   H2O + 7,12-Dimethylbenz[A]Anthracene-3,4-Oxide -> 7,12-Dimethylbenz[A]Anthracene-3,4-Diol  (cytosol)
   Genes: EPHX2

129. Unspecific Monooxygenase, EC 1.14.14.1
   H+ + NADPH + O2 + 7,12-Dimethylbenz[A]Anthracene-3,4-Diol -> H2O + NADP+ + 7,12-Dimethylbenz[A]Anthracene-3,4-Diol-1,2-Epoxide  (cytosol)

130. Unspecific Monooxygenase, EC 1.14.14.1
   H+ + NADPH + O2 + 7,12-dimethylbenz[a]anthracene -> H2O + NADP+ + 7,12-Dimethylbenz[A]Anthracene-3,4-Oxide  (endoplasmic reticulum)
   Genes: CYP2D6 or CYP1A2 or CYP1A1 or CYP2A19 or CYP2F1 or CYP2B6A or CYP2J93 or CYP4B1 or CYP2E1 or CYP3A22 or LOC100627093 or LOC110255237 or LOC403333 or CYP4X1 or CYP2S1 or CYP1B1

131. Microsomal Epoxide Hydrolase, EC 3.3.2.9
   H2O + 7,12-Dimethylbenz[A]Anthracene-3,4-Oxide -> 7,12-Dimethylbenz[A]Anthracene-3,4-Diol  (endoplasmic reticulum)
   Genes: EPHX1

132. Unspecific Monooxygenase, EC 1.14.14.1
   H+ + NADPH + O2 + 7,12-Dimethylbenz[A]Anthracene-3,4-Diol -> H2O + NADP+ + 7,12-Dimethylbenz[A]Anthracene-3,4-Diol-1,2-Epoxide  (endoplasmic reticulum)
   Genes: CYP2D6 or CYP1A2 or CYP1A1 or CYP2A19 or CYP2F1 or CYP2B6A or CYP2J93 or CYP4B1 or CYP2E1 or CYP3A22 or LOC100627093 or LOC110255237 or LOC403333 or CYP4X1 or CYP2S1 or CYP1B1

133. Microsomal Epoxide Hydrolase, EC 3.3.2.9
   H2O + 7,12-Dimethylbenz[A]Anthracene-3,4-Oxide -> 7,12-Dimethylbenz[A]Anthracene-3,4-Diol  (peroxisome)
   Genes: EPHX2

134. Unspecific Monooxygenase, EC 1.14.14.1
   H+ + NADPH + O2 + Dibenzo[A,L]Pyrene -> H2O + NADP+ + Dibenzo[A,L]Pyrene-11,12-Epoxide  (cytosol)

135. Microsomal Epoxide Hydrolase, EC 3.3.2.9
   H2O + Dibenzo[A,L]Pyrene-11,12-Epoxide -> Dibenzo[A,L]Pyrene-11,12-Diol  (cytosol)
   Genes: EPHX2

136. Unspecific Monooxygenase, EC 1.14.14.1
   NADPH + O2 + Dibenzo[A,L]Pyrene-11,12-Diol -> H+ + H2O + NADP+ + Dibenzo[A,L]Pyrene-11,12-Diol-13,14-Epoxide  (cytosol)

137. Unspecific Monooxygenase, EC 1.14.14.1
   H+ + NADPH + O2 + Dibenzo[A,L]Pyrene -> H2O + NADP+ + Dibenzo[A,L]Pyrene-11,12-Epoxide  (endoplasmic reticulum)
   Genes: CYP2D6 or CYP1A2 or CYP1A1 or CYP2A19 or CYP2F1 or CYP2B6A or CYP2J93 or CYP4B1 or CYP2E1 or CYP3A22 or LOC100627093 or LOC110255237 or LOC403333 or CYP4X1 or CYP2S1 or CYP1B1

138. Microsomal Epoxide Hydrolase, EC 3.3.2.9
   H2O + Dibenzo[A,L]Pyrene-11,12-Epoxide -> Dibenzo[A,L]Pyrene-11,12-Diol  (endoplasmic reticulum)
   Genes: EPHX1

139. Unspecific Monooxygenase, EC 1.14.14.1
   NADPH + O2 + Dibenzo[A,L]Pyrene-11,12-Diol -> H+ + H2O + NADP+ + Dibenzo[A,L]Pyrene-11,12-Diol-13,14-Epoxide  (endoplasmic reticulum)
   Genes: CYP2D6 or CYP1A2 or CYP1A1 or CYP2A19 or CYP2F1 or CYP2B6A or CYP2J93 or CYP4B1 or CYP2E1 or CYP3A22 or LOC100627093 or LOC110255237 or LOC403333 or CYP4X1 or CYP2S1 or CYP1B1

140. Microsomal Epoxide Hydrolase, EC 3.3.2.9
   H2O + Dibenzo[A,L]Pyrene-11,12-Epoxide -> Dibenzo[A,L]Pyrene-11,12-Diol  (peroxisome)
   Genes: EPHX2

Boundary reactions, extracellular, both ways: lovastatin-hydroxyacid form; pitavastatin-M13.

Subsystem: Xenobiotics metabolism